IMP biosynthesis via salvage pathway in Aeromonas hydrophila subsp. hydrophila ATCC 7966

Class: Purine metabolism. Proteins placed by automatic annotation (unreviewed entries).

Sub-pathway: IMP from hypoxanthine
Step 1 of 1: hypoxanthine phosphoribosyltransferase (EC 2.4.2.8). Genes: hpt (AHA_3546, A0KP15)
  IMP + diphosphate = hypoxanthine + 5-phospho-alpha-D-ribose 1-diphosphate [RHEA:17973]
  GMP + diphosphate = guanine + 5-phospho-alpha-D-ribose 1-diphosphate [RHEA:25424]

Sub-pathway: IMP from inosine
Step 1 of 1: inosine kinase (EC 2.7.1.73). Genes: gsk (AHA_2486, A0KL49)
  inosine + ATP = IMP + ADP + H(+) [RHEA:21140]
  guanosine + ATP = GMP + ADP + H(+) [RHEA:27710]
